D-alanine biosynthesis in Rudaeicoccus suwonensis

Class: Amino-acid biosynthesis. Proteins placed by automatic annotation (unreviewed entries).

Sub-pathway: D-alanine from L-alanine
Step 1 of 1: alanine racemase (EC 5.1.1.1). Genes: BKA23_0674 (A0A561E8E3)
  L-alanine = D-alanine [RHEA:20249]
